Lysine degradation - Streptomyces tendae
KEGG pathway stee00310
Organism: Streptomyces tendae (Prokaryotes > Bacteria > Actinomycetota > Streptomyces)
The steps and any description are KEGG's general ones. This genome's genes are matched to them by orthology.
Only part of this genome's gene assignments is listed here.
Class: Metabolism > Amino acid metabolism

## Lysine degradation, bacteria, L-lysine => succinate (module M00956, partly present)
1. L-Lysine => Cadaverine. Reaction R00462.
2. Cadaverine => 5-Aminopentanal. Cadaverine + 2-Oxoglutarate <=> 5-Aminopentanal + L-Glutamate (R12214, EC 2.6.1.82). Catalysed by putrescine aminotransferase: F3L20_15895.
3. 5-Aminopentanal => 5-Aminopentanoate. Reaction R12215.
4. 5-Aminopentanoate <=> 5-Oxopentanoate. 5-Aminopentanoate + 2-Oxoglutarate <=> 5-Oxopentanoate + L-Glutamate (R02274, EC 2.6.1.48). Catalysed by 4-aminobutyrate aminotransferase / (S)-3-amino-2-methylpropionate transaminase / 5-aminovalerate transaminase: gabT (F3L20_07530).
5. 5-Oxopentanoate <=> Glutarate. 5-Oxopentanoate + NAD+ + H2O <=> Glutarate + NADH + H+ (R02401, EC 1.2.1.20). Catalysed by succinate-semialdehyde dehydrogenase / glutarate-semialdehyde dehydrogenase: F3L20_03740, F3L20_22965.
6. Glutarate + 2-Oxoglutarate => (S)-2-Hydroxyglutarate + Succinate. Reaction R12216.
7. (S)-2-Hydroxyglutarate => 2-Oxoglutarate. (S)-2-Hydroxyglutarate + Quinone <=> 2-Oxoglutarate + Hydroquinone (R12217, EC 1.1.5.13). Catalysed by (S)-2-hydroxyglutarate dehydrogenase: lhgO (F3L20_30720).

## Further reactions
  Crotonoyl-CoA => (S)-3-Hydroxybutanoyl-CoA. (S)-3-Hydroxybutanoyl-CoA <=> Crotonoyl-CoA + H2O (R03026, EC 4.2.1.17). Catalysed by enoyl-CoA hydratase: F3L20_06545; 3-hydroxyacyl-CoA dehydrogenase / enoyl-CoA hydratase / 3-hydroxybutyryl-CoA epimerase: F3L20_14890.
  (S)-3-Hydroxybutanoyl-CoA <=> Acetoacetyl-CoA. (S)-3-Hydroxybutanoyl-CoA + NAD+ <=> Acetoacetyl-CoA + NADH + H+ (R01975, EC 1.1.1.35). Catalysed by 3-hydroxyacyl-CoA dehydrogenase / enoyl-CoA hydratase / 3-hydroxybutyryl-CoA epimerase: F3L20_14890.
  Acetoacetyl-CoA => Acetyl-CoA. 2 Acetyl-CoA <=> CoA + Acetoacetyl-CoA (R00238, EC 2.3.1.9). Catalysed by acetyl-CoA C-acetyltransferase: F3L20_02615, F3L20_06290, F3L20_14885, F3L20_28665.
  Enzyme N6-(dihydrolipoyl)lysine => Enzyme N6-(lipoyl)lysine. Enzyme N6-(dihydrolipoyl)lysine + NAD+ <=> Enzyme N6-(lipoyl)lysine + NADH + H+ (R07618, EC 1.8.1.4). Catalysed by dihydrolipoyl dehydrogenase: lpdA (F3L20_24450).
  4-Trimethylammoniobutanal => 4-Trimethylammoniobutanoate. 4-Trimethylammoniobutanal + NAD+ + H2O <=> 4-Trimethylammoniobutanoate + NADH + H+ (R03283, EC 1.2.1.3). Catalysed by aldehyde dehydrogenase (NAD+): F3L20_01750, F3L20_04395, F3L20_09300, F3L20_32185, F3L20_33550.
